fatty acid beta-oxidation V (unsaturated, odd number, di-isomerase-dependent)

Organism: Zea mays CML69
Source: MaizeGDB_E2P2_CML69 E2P2 pathway table (computationally predicted pathway/genome database)
The source copy stores no step order; order and directions below are inferred from shared metabolites.

Steps:
1. a (5Z)-alkan-5-enoyl-CoA + dioxygen => a (2E,5Z)-alka-2,5-dienoyl-CoA + hydrogen peroxide (EC 1.3.3.6; RXN-12518)
   enzyme: acyl-CoA oxidase, encoded by Zm00020ab084270, Zm00020ab084280, Zm00020ab124280, Zm00020ab149440, Zm00020ab168840, Zm00020ab263240, Zm00020ab286170, Zm00020ab381880, Zm00020ab385520
2. a (2E,5Z)-alka-2,5-dienoyl-CoA <=> a (3E,5Z)-alka-3,5-dienoyl-CoA (EC 5.3.3.8; RXN-12519)
   enzyme: Delta(3)-Delta(2)-enoyl-CoA isomerase, encoded by Zm00020ab120970, Zm00020ab206420, Zm00020ab240550, Zm00020ab240560, Zm00020ab289940, Zm00020ab297440, Zm00020ab343020, Zm00020ab345440, Zm00020ab414550
3. a (2E,4E)-2,4-dienoyl-CoA + NADPH => a (3E)-3-enoyl-CoA + NADP+ (EC 1.3.1.34; RXN-12521)
   enzyme: 2,4-dienoyl-CoA reductase [(2E)-enoyl-CoA-producing], encoded by Zm00020ab071540, Zm00020ab438000

Genes (20): Zm00020ab084270, Zm00020ab084280, Zm00020ab124280, Zm00020ab149440, Zm00020ab168840, Zm00020ab263240, Zm00020ab286170, Zm00020ab381880, Zm00020ab385520, Zm00020ab120970, Zm00020ab206420, Zm00020ab240550, Zm00020ab240560, Zm00020ab289940, Zm00020ab297440, Zm00020ab343020, Zm00020ab345440, Zm00020ab414550, Zm00020ab071540, Zm00020ab438000

Identifier: PWY-6837
Pathway class: Fatty Acid Degradation
Linked pathways: a (2E)-2-enoyl-CoA -> fatty acid β-oxidation (peroxisome); a (5Z)-alkan-5-enoyl-CoA -> fatty acid β-oxidation (peroxisome)
Evidence in the reference record: computational

Summary (from the reference record of this pathway):
This is an alternative degradation route of fatty acids with cis-double bonds on odd-number carbons, for example, oleate, that was proposed after the identification of a delta3,5-delta2,4-dienoyl-CoA isomerase from yeast [PMID 10455114]. The physiological role of the yeast DCI1 however remains unclear since yeast mutants with a deletion in DCI1 showed no deficiency in utilization of oleate [PMID 10455114]. Later, this pathway was thought to be present in Arabidopsis based on the identification of the Arabidopsis DCI1 [PMID 16040662, 17434787]. No genetics data are available for the Arabidopsis DCI1 thus its physiological role in fatty acid degradation is still unclear. In this pathway, unsaturated fatty acids with cis-double bonds on odd-number carbons (i.e. a double bond on the 9th position in the case of oleate) are converted to cis-5-enoyl-CoA after two rounds of core beta oxidation cycle. Instead of continuing for another round of core beta-oxidation cycle which would yield cis-3-enoyl-CoA to enter fatty acid β-oxidation III (unsaturated, odd number), cis-5-enoyl-CoA once being oxidized to trans-2,cis-5-dienoyl-CoA exits the core beta oxidation. It is converted to trans-3,cis-5-dienoyl-CoA by delta3,delta2-enoyl-CoA isomerase. Trans-3,cis-5-dienoyl-CoA is then converted by the di-isomerase delta3,5-delta2,4-dienoyl-CoA isomerase to trans-2,trans-4-dienoyl-CoA. The latter is further converted to trans-3-enoyl-CoA by 2,4-dienoyl-CoA reductase. Finally, trans-3-enoyl-CoA is converted to trans-2-enoyl-CoA to reenter core beta oxidation for complete degradation.
